# Nucleotide metabolism > purines > salvage pathway > adenine phosphoribosyltransferase (APT)

Organism: Physcomitrium patens
Source: MapMan bin assignment (MapMan store resource 542)

Genes assigned to this bin (1):
- pp3c8_16590v3.1

Identifier: 6.1.3.1
Parent bin: Nucleotide metabolism > purines > salvage pathway
